# Cell wall organisation > cutin and suberin > cuticular lipid formation > monoacylglyceryl ester monomer biosynthesis > suberin sn-glycerol-3-phosphate acyltransferase

Organism: Aquilegia oxysepala
Source: MapMan bin assignment (PLAZA 5.0)

Genes assigned to this bin (3):
- Aqoxy1G00890
- Aqoxy2G01979
- Aqoxy1G00891

Identifier: 21.9.1.5.2
Parent bin: Cell wall organisation > cutin and suberin > cuticular lipid formation > monoacylglyceryl ester monomer biosynthesis
